7,8-dihydroneopterin triphosphate biosynthesis in Bifidobacterium scaligerum

Class: Cofactor biosynthesis. Proteins placed by automatic annotation (unreviewed entries).

Sub-pathway: 7,8-dihydroneopterin triphosphate from GTP
Step 1 of 1: GTP cyclohydrolase I (EC 3.5.4.16). Genes: folE (CUU80_05005, A0A2M9HRD7)
  GTP + H2O = 7,8-dihydroneopterin 3'-triphosphate + formate + H(+) [RHEA:17473]
